Betaine biosynthesis via choline pathway in Moraxella bovoculi 237

Class: Amine and polyamine biosynthesis. Proteins placed by automatic annotation (unreviewed entries).

Sub-pathway: betaine from betaine aldehyde
Step 1 of 1: betaine-aldehyde dehydrogenase (EC 1.2.1.8); choline dehydrogenase (EC 1.1.99.1). Genes: betA (MBO_02285, A0A066UEX2)
  betaine aldehyde + NAD(+) + H2O = glycine betaine + NADH + 2 H(+) [RHEA:15305]
  choline + A = betaine aldehyde + AH2 [RHEA:17433]
